Glycogen biosynthesis in Dactylellina haptotyla CBS 200.50

Class: Glycan biosynthesis. Proteins placed by automatic annotation (unreviewed entries).

Member: glycogen(starch) synthase (EC 2.4.1.11). Genes: H072_8556 (S8BEQ0)
  [(1->4)-alpha-D-glucosyl](n) + UDP-alpha-D-glucose = [(1->4)-alpha-D-glucosyl](n+1) + UDP + H(+) [RHEA:18549]
Member: H(+)-transporting two-sector ATPase (EC 7.1.2.2). Genes: H072_9367 (S8A220)
  ATP + H2O + 4 H(+)(in) = ADP + phosphate + 5 H(+)(out) [RHEA:57720]
